Organism: Leptosomus discolor. Proteins placed by automatic annotation (unreviewed entries).

Sub-pathway: acetoacetate and fumarate from L-phenylalanine
Step 2 of 6: tyrosine transaminase (EC 2.6.1.5); aromatic-amino-acid transaminase (EC 2.6.1.57). Genes: N330_01456 (A0A091Q480)
  L-tyrosine + 2-oxoglutarate = 3-(4-hydroxyphenyl)pyruvate + L-glutamate [RHEA:15093]
Step 4 of 6: homogentisate 1,2-dioxygenase (EC 1.13.11.5). Genes: N330_10840 (A0A091Q0R3)
  homogentisate + O2 = 4-maleylacetoacetate + H(+) [RHEA:15449]
Step 5 of 6: maleylacetoacetate isomerase (EC 5.2.1.2); glutathione transferase (EC 2.5.1.18). Genes: N330_01708 (A0A091PR84)
  4-maleylacetoacetate = 4-fumarylacetoacetate [RHEA:14817]
  RX + glutathione = an S-substituted glutathione + a halide anion + H(+) [RHEA:16437]
Step 6 of 6: fumarylacetoacetase (EC 3.7.1.2). Genes: N330_12165 (A0A091P3L9)
  4-fumarylacetoacetate + H2O = acetoacetate + fumarate + H(+) [RHEA:10244]

Pathway: L-phenylalanine degradation (amino-acid degradation) in Leptosomus discolor.
